L-lysine degradation via saccharopine pathway in Donacobius atricapilla

Class: Amino-acid degradation. Proteins placed by automatic annotation (unreviewed entries).

Sub-pathway: glutaryl-CoA from L-lysine
Step 1 of 6: saccharopine dehydrogenase (NADP(+), L-lysine-forming) (EC 1.5.1.8); saccharopine dehydrogenase (NAD(+), L-glutamate-forming) (EC 1.5.1.9). Genes: Aass (DONATR_R07316, A0A851IT95)
  L-saccharopine + NADP(+) + H2O = L-lysine + 2-oxoglutarate + NADPH + H(+) [RHEA:19373]
  L-saccharopine + NAD(+) + H2O = (S)-2-amino-6-oxohexanoate + L-glutamate + NADH + H(+) [RHEA:24520]

Not placed at a step:
Other members. Genes: Dlst (DONATR_R08939, A0A851JSM6)
